Organism: Bifidobacterium callitrichos. Proteins placed by automatic annotation (unreviewed entries).

Member: tRNA-guanosine(34) preQ1 transglycosylase (EC 2.4.2.29). Genes: tgt (CPA40_08865, A0A2T3G8U0)
  7-aminomethyl-7-carbaguanine + guanosine(34) in tRNA = 7-aminomethyl-7-carbaguanosine(34) in tRNA + guanine [RHEA:24104]

Pathway: tRNA-queuosine biosynthesis (trna modification) in Bifidobacterium callitrichos.
